Transferases: transferring molybdenum- or tungsten-containing groups (EC 2.10) in the metabolic network rhea_HAEIN of Haemophilus influenzae (strain ATCC 51907 / DSM 11121 / KW20 / Rd)

- molybdopterin molybdotransferase: Mo-molybdopterin + AMP + H(+) <=> adenylyl-molybdopterin + molybdate [generic compartment 1]. Genes: HI_1448. EC 2.10.1.1
